Organism: Olea europaea

Inferred computationally, by protein orthology, from the curated rice pathway; names of forms and residue numbers follow that pathway's proteins.

Steps:

1. coumarinic acid-beta-D-glucoside+H2O->coumarinate+beta-D-glucose
Equation: coumarinic acid-beta-D-glucoside + H2O → coumarinate + beta-D-glucose
Takes place in: cytosol
Catalyst: OE9A106041, beta-glucosidase activity (EC 3.2.1.21)
Where:
  coumarinic acid-beta-D-glucoside = 2-(beta-D-glucosyloxy)-cis-cinnamic acid
  coumarinate = 2-(beta-D-glucosyloxy)-cis-cinnamate
  beta-D-glucose = D-glucopyranose

Members (1): OE9A106041

Name of the pathway: Coumarin biosynthesis (via 2-coumarate)
Plant Reactome R-OEU-1119284; GO: coumarin biosynthetic process (GO:0009805)

Part of: Secondary metabolism